Hydrolases: glycosylases (EC 3.2) in the metabolic network rhea_CRIGR of Cricetulus griseus (Chinese hamster) (Cricetulus barabensis griseus)

- UDP + aldehydo-N-acetyl-D-mannosamine + H(+) <=> UDP-N-acetyl-alpha-D-glucosamine + H2O [generic compartment 1]. Genes: GLCNE_CRIGR. EC 3.2.1.183
